One subsystem of AGORA2 Streptococcus oralis subsp tigurinus 1366, a genome-scale metabolic model of Streptococcus oralis subsp tigurinus 1366, version 2.01: 117 reactions and 14 genes.

1. 14-methyl-hexa-decanoyl-ACP[acyl-carrier-protein] transferase, EC 2.3.1.180
   14-methyl-hexa-decanoyl-ACP + CoA ⇌ acyl carrier protein + fa12coa,Anteiso-C17:0 CoA Anteisoheptadecanoyl-CoA  (cytosol)
   Genes: H353_RS11565

2. 2-methylbutanoyl-CoA[acyl-carrier-protein] transferase, EC 2.3.1.180
   2-methylbutanoyl-CoA(4-) + acyl carrier protein ⇌ 2-methylbutanoyl-ACP,2-methylbutyryl-ACP + CoA  (cytosol)
   Genes: H353_RS11565

3. 12-methyl-tetra-decanoyl-ACP[acyl-carrier-protein] transferase, EC 2.3.1.180
   12-methyl-tetra-decanoyl-ACP + CoA ⇌ acyl carrier protein + fa4coa,Anteiso-C15:0 CoA Anteisopentadecanoyl-CoA  (cytosol)
   Genes: H353_RS11565

4. 2-methylpropionyl-CoA[acyl-carrier-protein] transferase, EC 2.3.1.180
   acyl carrier protein + isobutyryl-CoA(4-) ⇌ 2-methylpropionyl-ACP,isobutyryl-ACP + CoA  (cytosol)
   Genes: H353_RS11565

5. 14-methyl-pentadecanoyl-ACP[acyl-carrier-protein] transferase, EC 2.3.1.180
   14-methyl-pentadecanoyl-ACP + CoA ⇌ acyl carrier protein + fa6coa,Iso-C16:0 CoA Isohexadecanoyl-CoA  (cytosol)
   Genes: H353_RS11565

6. 15-methyl-hexa-decanoyl-ACP[acyl-carrier-protein] transferase, EC 2.3.1.180
   15-methyl-hexa-decanoyl-ACP + CoA ⇌ acyl carrier protein + fa11coa, Iso-C17:0 CoA Isoheptadecanoyl-CoA  (cytosol)
   Genes: H353_RS11565

7. 13-methyl-tetra-decanoyl-ACP[acyl-carrier-protein] transferase, EC 2.3.1.180
   13-methyl-tetra-decanoyl-ACP + CoA ⇌ acyl carrier protein + fa3coa,Iso-C15:0 CoA Isopentadecanoyl-CoA  (cytosol)
   Genes: H353_RS11565

8. 12-methyl-tridecanoyl-ACP[acyl-carrier-protein] transferase, EC 2.3.1.180
   12-methyl-tridecanoyl-ACP + CoA ⇌ acyl carrier protein + fa1coa,Iso-C14:0 CoA Isotetradecanoyl-CoA  (cytosol)
   Genes: H353_RS11565

9. 3-methylbutanoyl-CoA[acyl-carrier-protein] transferase, EC 2.3.1.180
   acyl carrier protein + Isovaleryl-CoA ⇌ 3-methylbutanoyl-ACP,isovaleryl-ACP + CoA  (cytosol)
   Genes: H353_RS11565

10. hexadecanoyl-ACP[acyl-carrier-protein] transferase, EC 2.3.1.180
   CoA + Palmitoyl-ACP (n-C16:0ACP) ⇌ acyl carrier protein + Palmitoyl-CoA (n-C16:0CoA)  (cytosol)
   Genes: H353_RS11565

11. stearyl-ACP[acyl-carrier-protein] transferase, EC 2.3.1.180
   CoA + Octadecanoyl-ACP (n-C18:0ACP) ⇌ acyl carrier protein + Stearoyl-CoA (n-C18:0CoA)  (cytosol)
   Genes: H353_RS11565

12. tetradecanoyl-ACP[acyl-carrier-protein] transferase, EC 2.3.1.180
   CoA + Myristoyl-ACP (n-C14:0ACP) ⇌ acyl carrier protein + Tetradecanoyl-CoA (n-C14:0CoA)  (cytosol)
   Genes: H353_RS11565

13. myristoyl-1-acylglycerol-3-phosphate O-acyltransferase, EC 2.3.1.51
   1-tetradecanoyl-sn-glycerol 3-phosphate + Tetradecanoyl-CoA (n-C14:0CoA) → CoA + 1,2-ditetradecanoyl-sn-glycerol 3-phosphate  (cytosol)
   Genes: H353_RS14245

14. CDP-diacylglycerol synthetase (n-C14:0), EC 2.7.7.41
   CTP + H+ + 1,2-ditetradecanoyl-sn-glycerol 3-phosphate → CDP-1,2-ditetradecanoylglycerol + Diphosphate  (cytosol)
   Genes: H353_RS12280

15. Phosphatidylglycerol synthase (n-C14:0), EC 2.7.8.5
   CDP-1,2-ditetradecanoylglycerol + Glycerol 3-phosphate → CMP + H+ + Phosphatidylglycerophosphate (ditetradecanoyl, n-C14:0)  (cytosol)
   Genes: H353_RS13300

16. phosphatidylglycerol phosphate phosphatase (n-C14:0), EC 3.1.3.27
   H2O + Phosphatidylglycerophosphate (ditetradecanoyl, n-C14:0) → Phosphatidylglycerol (ditetradecanoyl, n-C14:0) + phosphate  (cytosol)
   Genes: H353_RS12040

17. myristoyl-cardiolipin synthase, EC 2.7.8.-
   2 Phosphatidylglycerol (ditetradecanoyl, n-C14:0) ⇌ cardiolipin (tetratetradecanoyl, n-C14:0) + Glycerol  (cytosol)
   Genes: H353_RS12575

18. palmitoyl-cardiolipin synthase, EC 2.7.8.-
   2 Phosphatidylglycerol (dihexadecanoyl, n-C16:0) ⇌ cardiolipin (tetrahexadecanoyl, n-C16:0) + Glycerol  (cytosol)
   Genes: H353_RS12575

19. stearoyl-cardiolipin synthase, EC 2.7.8.-
   2 Phosphatidylglycerol (dioctadecanoyl, n-C18:0) ⇌ cardiolipin (tetraoctadecanoyl, n-C18:0) + Glycerol  (cytosol)
   Genes: H353_RS12575

20. anteisopentadecanoyl-cardiolipin synthase, EC 2.7.8.-
   2 Phosphatidylglycerol (12-methyl-tetradecanoyl, anteiso-C15) ⇌ cardiolipin (12-methyl-tetradecanoyl, anteiso-C15) + Glycerol  (cytosol)
   Genes: H353_RS12575

21. anteisoheptadecanoyl-cardiolipin synthase, EC 2.7.8.-
   2 Phosphatidylglycerol (14-methyl-hexadecanoyl, anteiso-C17) ⇌ cardiolipin (14-methyl-hexadecanoyl, anteiso-C17) + Glycerol  (cytosol)
   Genes: H353_RS12575

22. isotetradecanoyl-cardiolipin synthase, EC 2.7.8.-
   2 Phosphatidylglycerol (12-methyltridecanoyl, iso-C14) ⇌ cardiolipin (12-methyl-tridecanoyl, iso-C14) + Glycerol  (cytosol)
   Genes: H353_RS12575

23. isopentadecanoyl-cardiolipin synthase, EC 2.7.8.-
   2 Phosphatidylglycerol (13-methyltetradecanoyl, iso-C15) ⇌ cardiolipin (13-methyl-tetradecanoyl, iso-C15) + Glycerol  (cytosol)
   Genes: H353_RS12575

24. isohexadecanoyl-cardiolipin synthase, EC 2.7.8.-
   2 Phosphatidylglycerol (14-methylpentadecanoyl, iso-C16) ⇌ cardiolipin (14-methyl-pentadecanoyl, iso-C16) + Glycerol  (cytosol)
   Genes: H353_RS12575

25. isoheptadecanoyl-cardiolipin synthase, EC 2.7.8.-
   2 Phosphatidylglycerol (15-methyl-hexadecanoyl, iso-C17) ⇌ cardiolipin (15-methyl-hexadecanoyl, iso-C17) + Glycerol  (cytosol)
   Genes: H353_RS12575

26. Glycerol Kinase, EC 2.7.1.30
   ATP + Glycerol → ADP + Glycerol 3-phosphate + H+  (cytosol)
   Genes: H353_RS13075

27. glycerol-3-phosphate acyltransferase (C12:0), EC 2.3.1.15
   Dodecanoyl-ACP (n-C12:0ACP) + Glycerol 3-phosphate → 1-acyl-sn-glycerol 3-phosphate(2-) + acyl carrier protein  (cytosol)
   Genes: H353_RS18010 and H353_RS17120

28. 1-tetradecanoyl-sn-glycerol 3-phosphate O-acyltransferase (n-C12:0), EC 2.3.1.51
   1-acyl-sn-glycerol 3-phosphate(2-) + Dodecanoyl-ACP (n-C12:0ACP) → acyl carrier protein + 1,2-didodecanoyl-sn-glycerol 3-phosphate  (cytosol)
   Genes: H353_RS14245

29. CDP-diacylglycerol synthetase (n-C12:0), EC 2.7.7.41
   CTP + H+ + 1,2-didodecanoyl-sn-glycerol 3-phosphate → CDP-1,2-didodecanoylglycerol + Diphosphate  (cytosol)
   Genes: H353_RS12280

30. Phosphatidylglycerol synthase (n-C12:0), EC 2.7.8.5
   CDP-1,2-didodecanoylglycerol + Glycerol 3-phosphate → CMP + H+ + Phosphatidylglycerophosphate (didodecanoyl, n-C12:0)  (cytosol)
   Genes: H353_RS13300

31. phosphatidylglycerol phosphate phosphatase (n-C14:0), EC 3.1.3.27
   H2O + Phosphatidylglycerophosphate (didodecanoyl, n-C12:0) → Phosphatidylglycerol (didodecanoyl, n-C12:0) + phosphate  (cytosol)
   Genes: H353_RS12040

32. glycerol-3-phosphate acyltransferase (C14:0), EC 2.3.1.15
   Glycerol 3-phosphate + Myristoyl-ACP (n-C14:0ACP) → 1-tetradecanoyl-sn-glycerol 3-phosphate + acyl carrier protein  (cytosol)
   Genes: H353_RS18010 and H353_RS17120

33. 1-tetradecanoyl-sn-glycerol 3-phosphate O-acyltransferase (n-C14:0), EC 2.3.1.51
   1-tetradecanoyl-sn-glycerol 3-phosphate + Myristoyl-ACP (n-C14:0ACP) → acyl carrier protein + 1,2-ditetradecanoyl-sn-glycerol 3-phosphate  (cytosol)
   Genes: H353_RS14245

34. glycerol-3-phosphate acyltransferase (C14:1), EC 2.3.1.15
   Glycerol 3-phosphate + cis-tetradec-7-enoyl-[acyl-carrier protein] (n-C14:1) → 1-tetradec-7-enoyl-sn-glycerol 3-phosphate + acyl carrier protein  (cytosol)
   Genes: H353_RS17120 and H353_RS18010

35. 1-tetradec-7-enoyl-sn-glycerol 3-phosphate O-acyltransferase (n-C14:1), EC 2.3.1.51
   1-tetradec-7-enoyl-sn-glycerol 3-phosphate + cis-tetradec-7-enoyl-[acyl-carrier protein] (n-C14:1) → acyl carrier protein + 1,2-ditetradec-7-enoyl-sn-glycerol 3-phosphate  (cytosol)
   Genes: H353_RS14245

36. CDP-diacylglycerol synthetase (n-C14:1), EC 2.7.7.41
   CTP + H+ + 1,2-ditetradec-7-enoyl-sn-glycerol 3-phosphate → CDP-1,2-ditetradec-7-enoylglycerol + Diphosphate  (cytosol)
   Genes: H353_RS12280

37. Phosphatidylglycerol synthase (n-C14:1), EC 2.7.8.5
   CDP-1,2-ditetradec-7-enoylglycerol + Glycerol 3-phosphate → CMP + H+ + Phosphatidylglycerophosphate (ditetradec-7-enoyl, n-C14:1)  (cytosol)
   Genes: H353_RS13300

38. phosphatidylglycerol phosphate phosphatase (n-C14:1), EC 3.1.3.27
   H2O + Phosphatidylglycerophosphate (ditetradec-7-enoyl, n-C14:1) → Phosphatidylglycerol (ditetradec-7-enoyl, n-C14:1) + phosphate  (cytosol)
   Genes: H353_RS12040

39. glycerol-3-phosphate acyltransferase (C16:0), EC 2.3.1.15
   Glycerol 3-phosphate + Palmitoyl-ACP (n-C16:0ACP) → 1-hexadecanoyl-sn-glycerol 3-phosphate + acyl carrier protein  (cytosol)
   Genes: H353_RS18010 and H353_RS17120

40. palmitoyl-1-acylglycerol-3-phosphate O-acyltransferase, EC 2.3.1.51
   1-hexadecanoyl-sn-glycerol 3-phosphate + Palmitoyl-CoA (n-C16:0CoA) → CoA + 1,2-dihexadecanoyl-sn-glycerol 3-phosphate  (cytosol)
   Genes: H353_RS14245

41. CDP-diacylglycerol synthetase (n-C16:0), EC 2.7.7.41
   CTP + H+ + 1,2-dihexadecanoyl-sn-glycerol 3-phosphate → CDP-1,2-dihexadecanoylglycerol + Diphosphate  (cytosol)
   Genes: H353_RS12280

42. Phosphatidylglycerol synthase (n-C16:0), EC 2.7.8.5
   CDP-1,2-dihexadecanoylglycerol + Glycerol 3-phosphate → CMP + H+ + Phosphatidylglycerophosphate (dihexadecanoyl, n-C16:0)  (cytosol)
   Genes: H353_RS13300

43. phosphatidylglycerol phosphate phosphatase (n-C16:0), EC 3.1.3.27
   H2O + Phosphatidylglycerophosphate (dihexadecanoyl, n-C16:0) → Phosphatidylglycerol (dihexadecanoyl, n-C16:0) + phosphate  (cytosol)
   Genes: H353_RS12040

44. 1-hexadecanoyl-sn-glycerol 3-phosphate O-acyltransferase (n-C16:0), EC 2.3.1.51
   1-hexadecanoyl-sn-glycerol 3-phosphate + Palmitoyl-ACP (n-C16:0ACP) → acyl carrier protein + 1,2-dihexadecanoyl-sn-glycerol 3-phosphate  (cytosol)
   Genes: H353_RS14245

45. glycerol-3-phosphate acyltransferase (C16:1), EC 2.3.1.15
   Glycerol 3-phosphate + cis-hexadec-9-enoyl-[acyl-carrier protein] (n-C16:1) → 1-hexadec-9-enoyl-sn-glycerol 3-phosphate + acyl carrier protein  (cytosol)
   Genes: H353_RS17120 and H353_RS18010

46. 1-hexadec-7-enoyl-sn-glycerol 3-phosphate O-acyltransferase (n-C16:1), EC 2.3.1.51
   1-hexadec-9-enoyl-sn-glycerol 3-phosphate + cis-hexadec-9-enoyl-[acyl-carrier protein] (n-C16:1) → acyl carrier protein + 1,2-dihexadec-9-enoyl-sn-glycerol 3-phosphate  (cytosol)
   Genes: H353_RS14245

47. CDP-diacylglycerol synthetase (n-C16:1), EC 2.7.7.41
   CTP + H+ + 1,2-dihexadec-9-enoyl-sn-glycerol 3-phosphate → CDP-1,2-dihexadec-9-enoylglycerol + Diphosphate  (cytosol)
   Genes: H353_RS12280

48. Phosphatidylglycerol synthase (n-C16:1), EC 2.7.8.5
   CDP-1,2-dihexadec-9-enoylglycerol + Glycerol 3-phosphate → CMP + H+ + Phosphatidylglycerophosphate (dihexadec-9-enoyl, n-C16:1)  (cytosol)
   Genes: H353_RS13300

49. phosphatidylglycerol phosphate phosphatase (n-C16:1), EC 3.1.3.27
   H2O + Phosphatidylglycerophosphate (dihexadec-9-enoyl, n-C16:1) → Phosphatidylglycerol (dihexadec-9-enoyl, n-C16:1) + phosphate  (cytosol)
   Genes: H353_RS12040

50. glycerol-3-phosphate acyltransferase (C18:0), EC 2.3.1.15
   Glycerol 3-phosphate + Octadecanoyl-ACP (n-C18:0ACP) → 1-octadecanoyl-sn-glycerol 3-phosphate + acyl carrier protein  (cytosol)
   Genes: H353_RS17120 and H353_RS18010

51. stearoyl-1-acylglycerol-3-phosphate O-acyltransferase, EC 2.3.1.51
   1-octadecanoyl-sn-glycerol 3-phosphate + Stearoyl-CoA (n-C18:0CoA) → CoA + 1,2-dioctadecanoyl-sn-glycerol 3-phosphate  (cytosol)
   Genes: H353_RS14245

52. CDP-diacylglycerol synthetase (n-C18:0), EC 2.7.7.41
   CTP + H+ + 1,2-dioctadecanoyl-sn-glycerol 3-phosphate → CDP-1,2-dioctadecanoylglycerol + Diphosphate  (cytosol)
   Genes: H353_RS12280

53. Phosphatidylglycerol synthase (n-C18:0), EC 2.7.8.5
   CDP-1,2-dioctadecanoylglycerol + Glycerol 3-phosphate → CMP + H+ + Phosphatidylglycerophosphate (dioctadecanoyl, n-C18:0)  (cytosol)
   Genes: H353_RS13300

54. phosphatidylglycerol phosphate phosphatase (n-C18:0), EC 3.1.3.27
   H2O + Phosphatidylglycerophosphate (dioctadecanoyl, n-C18:0) → Phosphatidylglycerol (dioctadecanoyl, n-C18:0) + phosphate  (cytosol)
   Genes: H353_RS12040

55. Phosphatidylserine syntase (n-C18:0), EC 2.7.8.8
   CDP-1,2-dioctadecanoylglycerol + L-serine → CMP + H+ + phosphatidylserine (dioctadecanoyl, n-C18:0)  (cytosol)

56. Phosphatidylserine decarboxylase (n-C18:0), EC 4.1.1.65
   H+ + phosphatidylserine (dioctadecanoyl, n-C18:0) → CO2 + phosphatidylethanolamine (dioctadecanoyl, n-C18:0)  (cytosol)

57. 1-octadecanoyl-sn-glycerol 3-phosphate O-acyltransferase (n-C18:0), EC 2.3.1.51
   1-octadecanoyl-sn-glycerol 3-phosphate + Octadecanoyl-ACP (n-C18:0ACP) → acyl carrier protein + 1,2-dioctadecanoyl-sn-glycerol 3-phosphate  (cytosol)
   Genes: H353_RS14245

58. glycerol-3-phosphate acyltransferase (C18:1), EC 2.3.1.15
   Glycerol 3-phosphate + cis-octadec-11-enoyl-[acyl-carrier protein] (n-C18:1) → 1-octadec-11-enoyl-sn-glycerol 3-phosphate + acyl carrier protein  (cytosol)
   Genes: H353_RS18010 and H353_RS17120

59. 1-octadec-7-enoyl-sn-glycerol 3-phosphate O-acyltransferase (n-C18:1), EC 2.3.1.51
   1-octadec-11-enoyl-sn-glycerol 3-phosphate + cis-octadec-11-enoyl-[acyl-carrier protein] (n-C18:1) → acyl carrier protein + 1,2-dioctadec-11-enoyl-sn-glycerol 3-phosphate  (cytosol)
   Genes: H353_RS14245

60. CDP-diacylglycerol synthetase (n-C18:1), EC 2.7.7.41
   CTP + H+ + 1,2-dioctadec-11-enoyl-sn-glycerol 3-phosphate → CDP-1,2-dioctadec-11-enoylglycerol + Diphosphate  (cytosol)
   Genes: H353_RS12280

61. Phosphatidylglycerol synthase (n-C18:1), EC 2.7.8.5
   CDP-1,2-dioctadec-11-enoylglycerol + Glycerol 3-phosphate → CMP + H+ + Phosphatidylglycerophosphate (dioctadec-11-enoyl, n-C18:1)  (cytosol)
   Genes: H353_RS13300

62. phosphatidylglycerol phosphate phosphatase (n-C18:1), EC 3.1.3.27
   H2O + Phosphatidylglycerophosphate (dioctadec-11-enoyl, n-C18:1) → Phosphatidylglycerol (dioctadec-11-enoyl, n-C18:1) + phosphate  (cytosol)
   Genes: H353_RS12040

63. anteisopentadecanoyl-glycerol-3-phosphate O-acyltransferase, EC 2.3.1.15
   fa4coa,Anteiso-C15:0 CoA Anteisopentadecanoyl-CoA + Glycerol 3-phosphate + H+ → 1-anteisopentadecanoyl-sn-glycerol 3-phosphate (12-methyl-tetradecanoyl, anteiso-C15) + CoA  (cytosol)
   Genes: H353_RS17120 and H353_RS18010

64. anteisopentadecanoyl-1-acylglycerol-3-phosphate O-acyltransferase, EC 2.3.1.51
   1-anteisopentadecanoyl-sn-glycerol 3-phosphate (12-methyl-tetradecanoyl, anteiso-C15) + fa4coa,Anteiso-C15:0 CoA Anteisopentadecanoyl-CoA → CoA + H+ + 1,2-dianteisopentadecanoyl-sn-glycerol 3-phosphate (12-methyl-tetradecanoyl, anteiso-C15)  (cytosol)
   Genes: H353_RS14245

65. anteisopentadecanoyl-phosphatidate cytidylyltransferase, EC 2.7.7.41
   CTP + H+ + 1,2-dianteisopentadecanoyl-sn-glycerol 3-phosphate (12-methyl-tetradecanoyl, anteiso-C15) → CDP-1,2-dianteisopentadecanoylglycerol (12-methyl-tetradecanoyl, anteiso-C15) + Diphosphate  (cytosol)
   Genes: H353_RS12280

66. anteisopentadecanoyl-CDPdiacylglycerolsn-glycerol-3-phosphate 3-phosphatidyltransferase, EC 2.7.8.5
   CDP-1,2-dianteisopentadecanoylglycerol (12-methyl-tetradecanoyl, anteiso-C15) + Glycerol 3-phosphate → CMP + H+ + Phosphatidylglycerophosphate (12-methyl-tetradecanoyl, anteiso-C15)  (cytosol)
   Genes: H353_RS13300

67. anteisopentadecanoyl-Phosphatidylglycerophosphate phosphohydrolase, EC 3.1.3.27
   H2O + Phosphatidylglycerophosphate (12-methyl-tetradecanoyl, anteiso-C15) → Phosphatidylglycerol (12-methyl-tetradecanoyl, anteiso-C15) + phosphate  (cytosol)
   Genes: H353_RS12040

68. anteisoheptadecanoyl-glycerol-3-phosphate O-acyltransferase, EC 2.3.1.15
   fa12coa,Anteiso-C17:0 CoA Anteisoheptadecanoyl-CoA + Glycerol 3-phosphate → 1-anteisoheptadecanoyl-sn-glycerol 3-phosphate (14-methyl-hexadecanoyl, anteiso-C17) + CoA  (cytosol)
   Genes: H353_RS18010 and H353_RS17120

69. anteisoheptadecanoyl-1-acylglycerol-3-phosphate O-acyltransferase, EC 2.3.1.51
   1-anteisoheptadecanoyl-sn-glycerol 3-phosphate (14-methyl-hexadecanoyl, anteiso-C17) + fa12coa,Anteiso-C17:0 CoA Anteisoheptadecanoyl-CoA → CoA + 1,2-dianteisoheptadecanoyl-sn-glycerol 3-phosphate (14-methyl-hexadecanoyl, anteiso-C17)  (cytosol)
   Genes: H353_RS14245

70. anteisoheptadecanoyl-phosphatidate cytidylyltransferase, EC 2.7.7.41
   CTP + H+ + 1,2-dianteisoheptadecanoyl-sn-glycerol 3-phosphate (14-methyl-hexadecanoyl, anteiso-C17) → CDP-1,2-dianteisoheptadecanoylglycerol (14-methyl-hexadecanoyl, anteiso-C17) + Diphosphate  (cytosol)
   Genes: H353_RS12280

71. anteisoheptadecanoyl-CDPdiacylglycerolsn-glycerol-3-phosphate 3-phosphatidyltransferase, EC 2.7.8.5
   CDP-1,2-dianteisoheptadecanoylglycerol (14-methyl-hexadecanoyl, anteiso-C17) + Glycerol 3-phosphate → CMP + H+ + Phosphatidylglycerophosphate (14-methyl-hexadecanoyl, anteiso-C17)  (cytosol)
   Genes: H353_RS13300

72. anteisoheptadecanoyl-Phosphatidylglycerophosphate phosphohydrolase, EC 3.1.3.27
   H2O + Phosphatidylglycerophosphate (14-methyl-hexadecanoyl, anteiso-C17) → Phosphatidylglycerol (14-methyl-hexadecanoyl, anteiso-C17) + phosphate  (cytosol)
   Genes: H353_RS12040

73. anteisoheptadecanoyl-CDPdiacylglycerol-serine O-phosphatidyltransferase, EC 2.7.8.8
   CDP-1,2-dianteisoheptadecanoylglycerol (14-methyl-hexadecanoyl, anteiso-C17) + L-serine → CMP + H+ + Phosphatidylserine (14-methyl-hexadecanoyl, anteiso-C17)  (cytosol)

74. anteisoheptadecanoyl-phosphatidylserine decarboxylase, EC 4.1.1.65
   H+ + Phosphatidylserine (14-methyl-hexadecanoyl, anteiso-C17) → CO2 + Phosphatidylethanolamine (14-methyl-hexadecanoyl, anteiso-C17)  (cytosol)

75. isotetradecanoyl-glycerol-3-phosphate O-acyltransferase, EC 2.3.1.15
   Glycerol 3-phosphate + H+ + fa1coa,Iso-C14:0 CoA Isotetradecanoyl-CoA → 1-isotetradecanoyl-sn-glycerol 3-phosphate (12-methyl-tridecanoyl, iso-C14) + CoA  (cytosol)
   Genes: H353_RS17120 and H353_RS18010

76. isotetradecanoyl-1-acylglycerol-3-phosphate O-acyltransferase, EC 2.3.1.51
   1-isotetradecanoyl-sn-glycerol 3-phosphate (12-methyl-tridecanoyl, iso-C14) + fa1coa,Iso-C14:0 CoA Isotetradecanoyl-CoA → CoA + H+ + 1,2-diisotetradecanoyl-sn-glycerol 3-phosphate (12-methyl-tridecanoyl, iso-C14)  (cytosol)
   Genes: H353_RS14245

77. isotetradecanoyl-phosphatidate cytidylyltransferase, EC 2.7.7.41
   CTP + H+ + 1,2-diisotetradecanoyl-sn-glycerol 3-phosphate (12-methyl-tridecanoyl, iso-C14) → CDP-1,2-diisotetradecanoylglycerol (12-methyl-tridecanoyl, iso-C14) + Diphosphate  (cytosol)
   Genes: H353_RS12280

78. isotetradecanoyl-CDPdiacylglycerolsn-glycerol-3-phosphate 3-phosphatidyltransferase, EC 2.7.8.5
   CDP-1,2-diisotetradecanoylglycerol (12-methyl-tridecanoyl, iso-C14) + Glycerol 3-phosphate → CMP + H+ + Phosphatidylglycerophosphate (12-methyltridecanoyl, iso-C14)  (cytosol)
   Genes: H353_RS13300

79. isotetradecanoyl-Phosphatidylglycerophosphate phosphohydrolase, EC 3.1.3.27
   H2O + Phosphatidylglycerophosphate (12-methyltridecanoyl, iso-C14) → Phosphatidylglycerol (12-methyltridecanoyl, iso-C14) + phosphate  (cytosol)
   Genes: H353_RS12040

80. isopentadecanoyl-glycerol-3-phosphate O-acyltransferase, EC 2.3.1.15
   Glycerol 3-phosphate + H+ + fa3coa,Iso-C15:0 CoA Isopentadecanoyl-CoA → 1-isopentadecanoyl-sn-glycerol 3-phosphate (13-methyl-tetradecanoyl, iso-C15) + CoA  (cytosol)
   Genes: H353_RS17120 and H353_RS18010

81. isopentadecanoyl-1-acylglycerol-3-phosphate O-acyltransferase, EC 2.3.1.51
   1-isopentadecanoyl-sn-glycerol 3-phosphate (13-methyl-tetradecanoyl, iso-C15) + fa3coa,Iso-C15:0 CoA Isopentadecanoyl-CoA → CoA + H+ + 1,2-diisopentadecanoyl-sn-glycerol 3-phosphate (13-methyl-tetradecanoyl, iso-C15)  (cytosol)
   Genes: H353_RS14245

82. isopentadecanoyl-phosphatidate cytidylyltransferase, EC 2.7.7.41
   CTP + H+ + 1,2-diisopentadecanoyl-sn-glycerol 3-phosphate (13-methyl-tetradecanoyl, iso-C15) → CDP-1,2-diisopentadecanoylglycerol (13-methyl-tetradecanoyl, iso-C15) + Diphosphate  (cytosol)
   Genes: H353_RS12280

83. isopentadecanoyl-CDPdiacylglycerolsn-glycerol-3-phosphate 3-phosphatidyltransferase, EC 2.7.8.5
   CDP-1,2-diisopentadecanoylglycerol (13-methyl-tetradecanoyl, iso-C15) + Glycerol 3-phosphate → CMP + H+ + Phosphatidylglycerophosphate (13-methyltetradecanoyl, iso-C15)  (cytosol)
   Genes: H353_RS13300

84. isopentadecanoyl-Phosphatidylglycerophosphate phosphohydrolase, EC 3.1.3.27
   H2O + Phosphatidylglycerophosphate (13-methyltetradecanoyl, iso-C15) → Phosphatidylglycerol (13-methyltetradecanoyl, iso-C15) + phosphate  (cytosol)
   Genes: H353_RS12040

85. isohexadecanoyl-glycerol-3-phosphate O-acyltransferase, EC 2.3.1.15
   Glycerol 3-phosphate + H+ + fa6coa,Iso-C16:0 CoA Isohexadecanoyl-CoA → 1-isohexadecanoyl-sn-glycerol 3-phosphate (14-methyl-pentadecanoyl, iso-C16) + CoA  (cytosol)
   Genes: H353_RS18010 and H353_RS17120

86. isohexadecanoyl-1-acylglycerol-3-phosphate O-acyltransferase, EC 2.3.1.51
   1-isohexadecanoyl-sn-glycerol 3-phosphate (14-methyl-pentadecanoyl, iso-C16) + fa6coa,Iso-C16:0 CoA Isohexadecanoyl-CoA → CoA + H+ + 1,2-diisohexadecanoyl-sn-glycerol 3-phosphate (14-methyl-pentadecanoyl, iso-C16)  (cytosol)
   Genes: H353_RS14245

87. isohexadecanoyl-phosphatidate cytidylyltransferase, EC 2.7.7.41
   CTP + H+ + 1,2-diisohexadecanoyl-sn-glycerol 3-phosphate (14-methyl-pentadecanoyl, iso-C16) → CDP-1,2-diisohexadecanoylglycerol (14-methyl-pentadecanoyl, iso-C16) + Diphosphate  (cytosol)
   Genes: H353_RS12280

88. isohexadecanoyl-CDPdiacylglycerolsn-glycerol-3-phosphate 3-phosphatidyltransferase, EC 2.7.8.5
   CDP-1,2-diisohexadecanoylglycerol (14-methyl-pentadecanoyl, iso-C16) + Glycerol 3-phosphate → CMP + H+ + Phosphatidylglycerophosphate (14-methylpentadecanoyl, iso-C16)  (cytosol)
   Genes: H353_RS13300

89. isohexadecanoyl-Phosphatidylglycerophosphate phosphohydrolase, EC 3.1.3.27
   H2O + Phosphatidylglycerophosphate (14-methylpentadecanoyl, iso-C16) → Phosphatidylglycerol (14-methylpentadecanoyl, iso-C16) + phosphate  (cytosol)
   Genes: H353_RS12040

90. isoheptadecanoyl-glycerol-3-phosphate O-acyltransferase, EC 2.3.1.15
   Glycerol 3-phosphate + fa11coa, Iso-C17:0 CoA Isoheptadecanoyl-CoA → 1-isoheptadecanoyl-sn-glycerol 3-phosphate (15-methyl-hexadecanoyl, iso-C17) + CoA  (cytosol)
   Genes: H353_RS18010 and H353_RS17120

91. isoheptadecanoyl-1-acylglycerol-3-phosphate O-acyltransferase, EC 2.3.1.51
   1-isoheptadecanoyl-sn-glycerol 3-phosphate (15-methyl-hexadecanoyl, iso-C17) + fa11coa, Iso-C17:0 CoA Isoheptadecanoyl-CoA → CoA + 1,2-diisoheptadecanoyl-sn-glycerol 3-phosphate (15-methyl-hexadecanoyl, iso-C17)  (cytosol)
   Genes: H353_RS14245

92. isoheptadecanoyl-phosphatidate cytidylyltransferase, EC 2.7.7.41
   CTP + H+ + 1,2-diisoheptadecanoyl-sn-glycerol 3-phosphate (15-methyl-hexadecanoyl, iso-C17) → CDP-1,2-diisoheptadecanoylglycerol (15-methyl-hexadecanoyl, iso-C17) + Diphosphate  (cytosol)
   Genes: H353_RS12280

93. isoheptadecanoyl-CDPdiacylglycerolsn-glycerol-3-phosphate 3-phosphatidyltransferase, EC 2.7.8.5
   CDP-1,2-diisoheptadecanoylglycerol (15-methyl-hexadecanoyl, iso-C17) + Glycerol 3-phosphate → CMP + H+ + Phosphatidylglycerophosphate (15-methyl-hexadecanoyl, iso-C17)  (cytosol)
   Genes: H353_RS13300

94. isoheptadecanoyl-Phosphatidylglycerophosphate phosphohydrolase, EC 3.1.3.27
   H2O + Phosphatidylglycerophosphate (15-methyl-hexadecanoyl, iso-C17) → Phosphatidylglycerol (15-methyl-hexadecanoyl, iso-C17) + phosphate  (cytosol)
   Genes: H353_RS12040

95. isoheptadecanoyl-CDPdiacylglycerol-serine O-phosphatidyltransferase, EC 2.7.8.8
   CDP-1,2-diisoheptadecanoylglycerol (15-methyl-hexadecanoyl, iso-C17) + L-serine → CMP + H+ + Phosphatidylserine (15-methyl-hexadecanoyl, iso-C17)  (cytosol)

96. isoheptadecanoyl-phosphatidylserine decarboxylase, EC 4.1.1.65
   H+ + Phosphatidylserine (15-methyl-hexadecanoyl, iso-C17) → CO2 + Phosphatidylethanolamine (15-methyl-hexadecanoyl, iso-C17)  (cytosol)

97. glycerol-3-phosphate cytidylyltransferase, EC 2.7.7.39
   CTP + Glycerol 3-phosphate + H+ → CDPglycerol + Diphosphate  (cytosol)

98. Glycerol-3-Phosphate Dehydrogenase (NAD), EC 1.1.1.94
   Glycerol 3-phosphate + NAD+ ⇌ Dihydroxyacetone phosphate + H+ + NADH  (cytosol)
   Genes: H353_RS18330

99. glycerol-3-phosphate dehydrogenase (NADP), EC 1.1.1.94
   Glycerol 3-phosphate + NADP+ → Dihydroxyacetone phosphate + H+ + NADPH  (cytosol)
   Genes: H353_RS18330

100. glycerol 3 phosphate oxidase, EC 1.1.3.21
   Glycerol 3-phosphate + O2 → Dihydroxyacetone phosphate + Hydrogen peroxide  (cytosol)
   Genes: H353_RS13070

101. apolipoprotein N acyl transferase, EC 2.3.1.-
   Acetyl-CoA + H2O + 2,3,4,5-Tetrahydrodipicolinate ⇌ N Acetyl L 2 amino 6 oxopimelate + CoA  (cytosol)
   Genes: H353_RS18355

102. diacylglycerol kinase (n-C12:0), EC 2.7.1.107
   1,2-Diacyl-sn-glycerol (didodecanoyl, n-C12:0) + ATP → ADP + H+ + 1,2-didodecanoyl-sn-glycerol 3-phosphate  (cytosol)
   Genes: H353_RS15435

103. diacylglycerol kinase (n-C14:0), EC 2.7.1.107
   1,2-Diacyl-sn-glycerol (ditetradecanoyl, n-C14:0) + ATP → ADP + H+ + 1,2-ditetradecanoyl-sn-glycerol 3-phosphate  (cytosol)
   Genes: H353_RS15435

104. diacylglycerol kinase (n-C14:1), EC 2.7.1.107
   1,2-Diacyl-sn-glycerol (ditetradec-7-enoyl, n-C14:1) + ATP → ADP + H+ + 1,2-ditetradec-7-enoyl-sn-glycerol 3-phosphate  (cytosol)
   Genes: H353_RS15435

105. diacylglycerol kinase (n-C16:0), EC 2.7.1.107
   1,2-Diacyl-sn-glycerol (dihexadecanoyl, n-C16:0) + ATP → ADP + H+ + 1,2-dihexadecanoyl-sn-glycerol 3-phosphate  (cytosol)
   Genes: H353_RS15435

106. diacylglycerol kinase (n-C16:1), EC 2.7.1.107
   1,2-Diacyl-sn-glycerol (dihexadec-9-enoyl, n-C16:1) + ATP → ADP + H+ + 1,2-dihexadec-9-enoyl-sn-glycerol 3-phosphate  (cytosol)
   Genes: H353_RS15435

107. diacylglycerol kinase (n-C18:0), EC 2.7.1.107
   1,2-Diacyl-sn-glycerol (dioctadecanoyl, n-C18:0) + ATP → ADP + H+ + 1,2-dioctadecanoyl-sn-glycerol 3-phosphate  (cytosol)
   Genes: H353_RS15435

108. diacylglycerol kinase (n-C18:1), EC 2.7.1.107
   1,2-Diacyl-sn-glycerol (dioctadec-11-enoyl, n-C18:1) + ATP → ADP + H+ + 1,2-dioctadec-11-enoyl-sn-glycerol 3-phosphate  (cytosol)
   Genes: H353_RS15435

109. Glycerophosphodiester Phosphodiesterase (Glycerophosphocholine), EC 3.1.4.2, 3.1.4.46
   sn-Glycero-3-phosphocholine + H2O → Choline + Glycerol 3-phosphate + H+  (cytosol)
   Genes: H353_RS15930

110. Glycerophosphodiester phosphodiesterase (Glycerophosphoethanolamine), EC 3.1.4.46
   sn-Glycero-3-phosphoethanolamine + H2O → Ethanolamine + Glycerol 3-phosphate + H+  (cytosol)
   Genes: H353_RS15930

111. Glycerophosphodiester phosphodiesterase (Glycerophosphoglycerol), EC 3.1.4.46
   Glycerophosphoglycerol + H2O → Glycerol 3-phosphate + Glycerol + H+  (cytosol)
   Genes: H353_RS15930

112. anteisoheptadecanoyl-Diacylglycerol kinase, EC 2.7.1.107
   1,2-Dianteisoheptadecanoyl-sn-glycerol + ATP → ADP + H+ + 1,2-dianteisoheptadecanoyl-sn-glycerol 3-phosphate (14-methyl-hexadecanoyl, anteiso-C17)  (cytosol)
   Genes: H353_RS15435

113. anteisopentadecanoyl-Diacylglycerol kinase, EC 2.7.1.107
   1,2-Dianteisopentadecanoyl-sn-glycerol + ATP → ADP + H+ + 1,2-dianteisopentadecanoyl-sn-glycerol 3-phosphate (12-methyl-tetradecanoyl, anteiso-C15)  (cytosol)
   Genes: H353_RS15435

114. isoheptadecanoyl-Diacylglycerol kinase, EC 2.7.1.107
   1,2-Diisoheptadecanoyl-sn-glycerol + ATP → ADP + H+ + 1,2-diisoheptadecanoyl-sn-glycerol 3-phosphate (15-methyl-hexadecanoyl, iso-C17)  (cytosol)
   Genes: H353_RS15435

115. isohexadecanoyl-Diacylglycerol kinase, EC 2.7.1.107
   1,2-Diisohexadecanoyl-sn-glycerol + ATP → ADP + H+ + 1,2-diisohexadecanoyl-sn-glycerol 3-phosphate (14-methyl-pentadecanoyl, iso-C16)  (cytosol)
   Genes: H353_RS15435

116. isopentadecanoyl-Diacylglycerol kinase, EC 2.7.1.107
   1,2-Diisopentadecanoyl-sn-glycerol + ATP → ADP + H+ + 1,2-diisopentadecanoyl-sn-glycerol 3-phosphate (13-methyl-tetradecanoyl, iso-C15)  (cytosol)
   Genes: H353_RS15435

117. isotetradecanoyl-Diacylglycerol kinase, EC 2.7.1.107
   1,2-Diisotetradecanoyl-sn-glycerol + ATP → ADP + H+ + 1,2-diisotetradecanoyl-sn-glycerol 3-phosphate (12-methyl-tridecanoyl, iso-C14)  (cytosol)
   Genes: H353_RS15435

Genes: H353_RS11565, H353_RS14245, H353_RS18355, H353_RS12575, H353_RS15435, H353_RS12280, H353_RS18010, H353_RS17120, H353_RS18330, H353_RS13070, H353_RS13075, H353_RS15930, H353_RS12040, H353_RS13300

Subsystem: Glycerophospholipid metabolism